One subsystem of EMBL GEMs Maritimibacter alkaliphilus HTCC2654, a genome-scale metabolic model of Maritimibacter alkaliphilus HTCC2654: 6 reactions and 3 genes.
The model file names no subsystems; reactions are grouped by the subsystem or pathway that their identifiers have in BiGG, VMH, KEGG or MetaCyc, so a group may be only a fragment of its pathway.

1. Acetyl CoA C acyltransferase  decanoyl CoA, EC 2.3.1.16
   Acetyl-CoA + Decanoyl CoA <=> 3-Oxododecanoyl-CoA + CoA  (cytosol)

2. Acetyl CoA C acyltransferase  dodecanoyl CoA
   Acetyl-CoA + Dodecanoyl CoA n C120CoA <=> 3-Oxotetradecanoyl-CoA + CoA  (cytosol)

3. Acyl CoA dehydrogenase  2 methylbutnoyl CoA, EC 1.3.99.2
   O2 + 2 2-Methylbutanoyl-CoA => 2 H2O + 2 Trans-2-Methylbut-2-enoyl-CoA  (cytosol)
   Genes: WP_008335920.1

4. Acyl CoA dehydrogenase  decanoyl CoA, EC 1.1.1, 1.3.99.3
   NAD+ + Decanoyl CoA <=> Trans-Dec-2-enoyl-CoA + H+ + NADH  (cytosol)
   Genes: WP_008335920.1

5. Acyl CoA dehydrogenase  dodecanoyl CoA
   NAD+ + Dodecanoyl CoA n C120CoA <=> H+ + NADH + Trans Dodec 2 enoyl CoA  (cytosol)
   Genes: WP_008335920.1

6. B-ketoacyl synthetase (n-C14:0), EC 2.3.1.41
   Acetyl-CoA + 17 H+ + 6 Malonyl-CoA + 12 NADPH => 6 CO2 + 7 CoA + 5 H2O + 12 NADP+ + Tetradecanoate (n-C14:0)  (cytosol)
   Genes: WP_008328527.1 and WP_040884425.1

Genes: WP_008335920.1, WP_008328527.1, WP_040884425.1

Subsystem: Lipids